Pathway: Lysine biosynthesis - Deinococcus wulumuqiensis
KEGG pathway dwu00300
Organism: Deinococcus wulumuqiensis (Prokaryotes > Bacteria > Deinococcota > Deinococcus)
Genes are placed on KEGG's reference pathway by orthology. The organism may not use every step.
Class: Metabolism > Amino acid metabolism

Lysine biosynthesis, mediated by LysW, 2-aminoadipate => lysine (module M00031, complete in this genome):
1. L-2-Aminoadipate => LysW-gamma-L-alpha-aminoadipate. L-2-Aminoadipate + alpha-Aminoadipate carrier protein LysW + ATP <=> LysW-gamma-L-alpha-aminoadipate + ADP + Orthophosphate (R09775, EC 6.3.2.43). Catalysed by [lysine-biosynthesis-protein LysW]---L-2-aminoadipate ligase: lysX (DVJ83_00355).
2. LysW-gamma-L-alpha-aminoadipate => LysW-gamma-L-alpha-aminoadipyl 6-phosphate. LysW-gamma-L-alpha-aminoadipate + ATP <=> LysW-gamma-L-alpha-aminoadipyl 6-phosphate + ADP (R09776, EC 2.7.2.17). Catalysed by [amino group carrier protein]-L-2-aminoadipate/L-glutamate 6-kinase: DVJ83_04430.
3. LysW-gamma-L-alpha-aminoadipyl 6-phosphate => LysW-gamma-L-alpha-aminoadipate 6-semialdehyde. LysW-gamma-L-alpha-aminoadipyl 6-phosphate + NADPH + H+ <=> LysW-gamma-L-alpha-aminoadipate 6-semialdehyde + NADP+ + Orthophosphate (R09777, EC 1.2.1.103). Catalysed by [amino group carrier protein]-6-phospho-L-2-aminoadipate/5-phospho-L-glutamate reductase: DVJ83_06415.
4. LysW-gamma-L-alpha-aminoadipate 6-semialdehyde => LysW-gamma-L-lysine. LysW-gamma-L-alpha-aminoadipate 6-semialdehyde + L-Glutamate <=> LysW-gamma-L-lysine + 2-Oxoglutarate (R09778, EC 2.6.1.118). Catalysed by [amino-group carrier protein]-gamma-(L-lysyl/L-ornithyl)-L-glutamate aminotransferase: DVJ83_07340.
5. LysW-gamma-L-lysine => L-Lysine. LysW-gamma-L-lysine + H2O <=> L-Lysine + alpha-Aminoadipate carrier protein LysW (R09779, EC 3.5.1.130). Catalysed by [amino group carrier protein]-lysine/ornithine hydrolase: DVJ83_04390.

Lysine biosynthesis, 2-oxoglutarate => 2-oxoadipate (module M00433, complete in this genome):
1. 2-Oxoglutarate + Acetyl-CoA => (R)-2-Hydroxybutane-1,2,4-tricarboxylate. Acetyl-CoA + H2O + 2-Oxoglutarate <=> (R)-2-Hydroxybutane-1,2,4-tricarboxylate + CoA (R00271, EC 2.3.3.14). Catalysed by homocitrate synthase: lysS (DVJ83_05005).
2. (R)-2-Hydroxybutane-1,2,4-tricarboxylate <=> (Z)-But-1-ene-1,2,4-tricarboxylate. (R)-2-Hydroxybutane-1,2,4-tricarboxylate <=> (Z)-But-1-ene-1,2,4-tricarboxylate + H2O (R03444, EC 4.2.1.114). Catalysed by methanogen homoaconitase large subunit: DVJ83_05635; methanogen homoaconitase small subunit: DVJ83_05640.
3. (Z)-But-1-ene-1,2,4-tricarboxylate <=> Homoisocitrate. Homoisocitrate <=> (Z)-But-1-ene-1,2,4-tricarboxylate + H2O (R04371, EC 4.2.1.114). Catalysed by methanogen homoaconitase large subunit: DVJ83_05635; methanogen homoaconitase small subunit: DVJ83_05640.
- Alternative to steps 2-3: (R)-2-Hydroxybutane-1,2,4-tricarboxylate <=> Homoisocitrate (R09720, EC 4.2.1.114). Catalysed by methanogen homoaconitase large subunit: DVJ83_05635; methanogen homoaconitase small subunit: DVJ83_05640.
4. Homoisocitrate <=> 2-Oxoadipate. Homoisocitrate + NAD+ <=> 2-Oxoadipate + CO2 + NADH + H+ (R01934, EC 1.1.1.87). Catalysed by homoisocitrate dehydrogenase: DVJ83_05910.

Further reactions:
- 2-Oxoadipate <=> L-2-Aminoadipate. L-2-Aminoadipate + 2-Oxoglutarate <=> 2-Oxoadipate + L-Glutamate (R01939, EC 2.6.1.39). Catalysed by 2-aminoadipate transaminase: DVJ83_03110.
- L-Aspartate => 4-Phospho-L-aspartate. ATP + L-Aspartate <=> ADP + 4-Phospho-L-aspartate (R00480, EC 2.7.2.4). Catalysed by aspartate kinase: DVJ83_04150.
- 4-Phospho-L-aspartate => L-Aspartate 4-semialdehyde. L-Aspartate 4-semialdehyde + Orthophosphate + NADP+ <=> 4-Phospho-L-aspartate + NADPH + H+ (R02291, EC 1.2.1.11). Catalysed by aspartate-semialdehyde dehydrogenase: DVJ83_01375.
- meso-2,6-Diaminoheptanedioate => L-Lysine. meso-2,6-Diaminoheptanedioate <=> L-Lysine + CO2 (R00451, EC 4.1.1.20). Catalysed by diaminopimelate decarboxylase: lysA (DVJ83_02535).
- meso-2,6-Diaminoheptanedioate => UDP-N-acetylmuramoyl-L-alanyl-gamma-D-glutamyl-meso-2,6-diaminopimelate. ATP + UDP-N-acetylmuramoyl-L-alanyl-D-glutamate + meso-2,6-Diaminoheptanedioate <=> ADP + Orthophosphate + UDP-N-acetylmuramoyl-L-alanyl-gamma-D-glutamyl-meso-2,6-diaminopimelate (R02788, EC 6.3.2.13). Catalysed by UDP-N-acetylmuramoyl-L-alanyl-D-glutamate--2,6-diaminopimelate ligase: DVJ83_12630.
- UDP-N-acetylmuramoyl-L-alanyl-gamma-D-glutamyl-meso-2,6-diaminopimelate => UDP-N-acetylmuramoyl-L-alanyl-D-glutamyl-6-carboxy-L-lysyl-D-alanyl-D-alanine. ATP + UDP-N-acetylmuramoyl-L-alanyl-gamma-D-glutamyl-meso-2,6-diaminopimelate + D-Alanyl-D-alanine <=> ADP + Orthophosphate + UDP-N-acetylmuramoyl-L-alanyl-D-glutamyl-6-carboxy-L-lysyl-D-alanyl-D-alanine (R04617, EC 6.3.2.10). Catalysed by UDP-N-acetylmuramoyl-tripeptide--D-alanyl-D-alanine ligase: murF (DVJ83_07470).
- L-Homoserine <=> L-Aspartate 4-semialdehyde. L-Homoserine + NAD+ <=> L-Aspartate 4-semialdehyde + NADH + H+ (R01773, EC 1.1.1.3). Catalysed by homoserine dehydrogenase: DVJ83_04850.
- L-Homoserine <=> L-Aspartate 4-semialdehyde. L-Homoserine + NADP+ <=> L-Aspartate 4-semialdehyde + NADPH + H+ (R01775, EC 1.1.1.3). Catalysed by homoserine dehydrogenase: DVJ83_04850.

Other genes on the map:
- lysW (DVJ83_00360): lysine biosynthesis protein LysW [K05826]

Modules complete in this genome:
- Lysine biosynthesis, mediated by LysW, 2-aminoadipate => lysine (M00031)
- Lysine biosynthesis, 2-oxoglutarate => 2-oxoadipate (M00433)
